Pathway: ABC transporters - Melioribacter roseus
KEGG pathway mro02010
Organism: Melioribacter roseus (Prokaryotes > Bacteria > Ignavibacteriota > Melioribacter)
The steps and any description are KEGG's general ones. This genome's genes are matched to them by orthology.
Class: Environmental Information Processing > Membrane transport

The ATP-binding cassette (ABC) transporters form one of the largest known protein families, and are widespread in bacteria, archaea, and eukaryotes. They couple ATP hydrolysis to active transport of a wide variety of substrates such as ions, sugars, lipids, sterols, peptides, proteins, and drugs. The structure of a prokaryotic ABC transporter usually consists of three components; typically two integral membrane proteins each having six transmembrane segments, two peripheral proteins that bind and hydrolyze ATP, and a periplasmic (or lipoprotein) substrate-binding protein. Many of the genes for the three components form operons as in fact observed in many bacterial and archaeal genomes. On the other hand, in a typical eukaryotic ABC transporter, the membrane spanning protein and the ATP-binding protein are fused, forming a multi-domain protein with the membrane-spanning domain (MSD) and the nucleotide-binding domain (NBD).

[Interactions and regulation (reference wiring, genes placed by orthology)]
* Key: -> activation, -| inhibition, => induced expression, =| repressed expression, --- binding, -+- dissociation, ..> indirect effect, -/- lost interaction, ... state change.
* Orthophosphate is linked to the complex of MROS_2636 [pstB]/MROS_2637 [pstB] + MROS_2638 [pstA] + MROS_2639 [pstC] + MROS_2640 [pstS] (relation type not given)
* Lipoprotein is linked to the complex of MROS_2651 [lolD] + MROS_2649 [lolC_E_F]/MROS_2650 [lolC_E_F] (relation type not given)
* Lipopolysaccharide is linked to the complex of MROS_0378 [lptB] + MROS_0253 [lptG] + MROS_0252 [lptF] (relation type not given)
* Heme is linked to the complex of MROS_1624 [ccmA] + MROS_1625 [ccmB] + MROS_0626 [ccmC] (relation type not given)
* Phospholipid is linked to the complex of MROS_0526 [mlaF]/MROS_1185 [mlaF]/MROS_1260 [mlaF] + MROS_0527 [mlaE]/MROS_1259 [mlaE]/MROS_2023 [mlaE] + MROS_0525 [mlaD]/MROS_1261 [mlaD]/MROS_2558 [mlaD] (relation type not given)
* Biotin is linked to MROS_2764 [bioY] (relation type not given)
* Biotin is linked to MROS_2764 [bioY] (relation type not given)

[Genes]
* MROS_0525: Putative ABC transport system substrate-binding protein [K02067]
* MROS_1261: Mammalian cell entry related domain-containing protein [K02067]
* MROS_2558: organic solvents resistance ABC transporter periplasmic protein [K02067]
* MROS_0527: Putative ABC transport system permease protein [K02066]
* MROS_1259: permease putative [K02066]
* MROS_2023: protein of unknown function DUF140 [K02066]
* MROS_0526: Putative ABC transport system ATP-binding protein [K02065]
* MROS_1185: ABC transporter-like protein [K02065]
* MROS_1260: ABC transporter-like protein [K02065]
* MROS_2640: phosphate ABC transporter substrate-binding protein, PhoT family [K02040]
* MROS_2639: phosphate ABC transporter, inner membrane subunit PstC [K02037]
* MROS_2638: phosphate ABC transporter, permease protein PstA [K02038]
* MROS_2636: phosphate ABC transporter, ATPase subunit [K02036; EC 7.3.2.1]
* MROS_2637: phosphate ABC transporter, ATPase subunit [K02036; EC 7.3.2.1]
* MROS_2764: biotin ECF transporter substrate-specific component [K03523]
* MROS_2649: Lipoprotein-releasing system permease protein [K09808]
* MROS_2650: Lipoprotein-releasing system permease protein [K09808]
* MROS_2651: Lipoprotein-releasing system ATP-binding protein [K09810; EC 7.6.2.-]
* MROS_0626: ABC-type cytochrome c biogenesis transport system permease component C [K02195]
* MROS_1625: cytochrome c-type biogenesis protein CcmB [K02194]
* MROS_1624: ABC transporter-like protein [K02193; EC 7.6.2.5]
* MROS_0252: permease YjgP/YjgQ family protein [K07091]
* MROS_0253: permease YjgP/YjgQ family protein [K11720]
* MROS_0378: ABC transporter, ATP-binding protein [K06861; EC 7.5.2.5]
* MROS_1108: Nitrous oxide metabolic protein NosY [K19341]
* MROS_1107: Copper-transport ATP-binding protein NosF [K19340]
* MROS_2701: cell division protein FtsX [K09811]
* MROS_0008: Cell division transport system ATP-binding protein [K09812]
* MROS_1749: ABC transporter, ATP-binding protein, MsbA family [K11085; EC 7.5.2.6]
* MROS_1553: ABC transporter related protein [K18889]
* MROS_1555: ABC transporter-like protein [K18890]
